Organism: Actinobacillus lignieresii. Proteins placed by automatic annotation (unreviewed entries).

Member: 3-deoxy-8-phosphooctulonate synthase (EC 2.5.1.55). Genes: kdsA (NCTC4191_02256, A0A380U6W0)
  D-arabinose 5-phosphate + phosphoenolpyruvate + H2O = 3-deoxy-alpha-D-manno-2-octulosonate-8-phosphate + phosphate [RHEA:14053]
Member: Kdo2-lipid IVA acyltransferase (EC 2.3.1.241). Genes: lpxL (NCTC4191_00392, A0A380TRN5)
  an alpha-Kdo-(2->4)-alpha-Kdo-(2->6)-lipid IVA + a fatty acyl-[ACP] = an alpha-Kdo-(2->4)-alpha-Kdo-(2->6)-(acyl)-lipid IVA + holo-[ACP] [RHEA:69396]
Member: acyl-Kdo2-lipid IVA acyltransferase (EC 2.3.1.243). Genes: lpxM (NCTC4191_00208, A0A380TQM8)
  an alpha-Kdo-(2->4)-alpha-Kdo-(2->6)-(acyl)-lipid IVA + a fatty acyl-[ACP] = an alpha-Kdo-(2->4)-alpha-Kdo-(2->6)-lipid A + holo-[ACP] [RHEA:69400]

Pathway: lipopolysaccharide biosynthesis (bacterial outer membrane biogenesis) in Actinobacillus lignieresii.
